Pathway: Ribosome biogenesis in eukaryotes - Stutzerimonas chloritidismutans
KEGG pathway pchl03008
Organism: Stutzerimonas chloritidismutans (Prokaryotes > Bacteria > other Gammaproteobacteria > Stutzerimonas)
Projected from a reference pathway through KEGG orthologs, so not all of it need apply to this organism.
Only part of this genome's gene assignments is listed here.
Class: Genetic Information Processing > Translation

[Genes]
rnc (LLJ08_15020): ribonuclease III [K03685; EC 3.1.26.3]
LLJ08_03220: serine protein kinase RIO [K07178; EC 2.7.11.1]
orn (LLJ08_02420): oligoribonuclease [K13288; EC 3.1.-.-]
